Organism: Falsiroseomonas algicola. Proteins placed by automatic annotation (unreviewed entries).

Sub-pathway: heme O from protoheme
Step 1 of 1: heme o synthase (EC 2.5.1.141). Genes: ctaB (G3576_23415, A0A6M1LRF4)
  heme b + (2E,6E)-farnesyl diphosphate + H2O = Fe(II)-heme o + diphosphate [RHEA:28070]

Pathway: heme O biosynthesis (porphyrin-containing compound metabolism) in Falsiroseomonas algicola.
